MapMan bin: Lipid metabolism > lipid degradation > fatty acid degradation > glyoxylate cycle > isocitrate lyase
Species: Oryza sativa ssp. japonica
Database: MapMan bin assignment (PLAZA 5.0)
Identifier: 5.7.3.6.3
Parent bin: Lipid metabolism > lipid degradation > fatty acid degradation > glyoxylate cycle

Genes assigned to this bin (1):
- LOC4343441 (isocitrate lyase-like)
